Glutathione metabolism - Antarcticibacterium arcticum
KEGG pathway anp00480
Organism: Antarcticibacterium arcticum (Prokaryotes > Bacteria > Bacteroidota > Antarcticibacterium)
Derived from the reference map by orthology, which does not show that the pathway is active here.
Class: Metabolism > Metabolism of other amino acids

Reactions
  gamma-L-Glutamyl-L-cysteine => Glutathione. ATP + gamma-L-Glutamyl-L-cysteine + Glycine <=> ADP + Orthophosphate + Glutathione (R00497, EC 6.3.2.3). Catalysed by glutathione synthase: FK178_04515.
  5-Oxoproline => L-Glutamate. ATP + 5-Oxoproline + 2 H2O <=> ADP + Orthophosphate + L-Glutamate (R00251, EC 3.5.2.9). Catalysed by 5-oxoprolinase (ATP-hydrolysing) subunit A: pxpA (FK178_01350).
  NADPH + Glutathione disulfide => NADP+ + Glutathione. 2 Glutathione + NADP+ <=> Glutathione disulfide + NADPH + H+ (R00115, EC 1.8.1.7). Catalysed by glutathione reductase (NADPH): FK178_05345, FK178_13615.
  Glutathione => Cys-Gly + L-Glutamate. Glutathione + H2O <=> Cys-Gly + L-Glutamate (R00494, EC 3.4.19.13). Catalysed by gamma-glutamyltranspeptidase / glutathione hydrolase: ggt (FK178_02060).
  Cys-Gly => Glycine + L-Cysteine. Cys-Gly + H2O <=> L-Cysteine + Glycine (R00899, EC 3.4.11.2, 3.4.13.-). Catalysed by aminopeptidase N: FK178_07325; dipeptidase D: FK178_06630.
  Glutathione + L-Amino acid => (5-L-Glutamyl)-L-amino acid + Cys-Gly. Glutathione + L-Amino acid <=> Cys-Gly + (5-L-Glutamyl)-L-amino acid (R01262, EC 2.3.2.2). Catalysed by gamma-glutamyltranspeptidase / glutathione hydrolase: ggt.
  R-S-Glutathione => R-S-Cysteinylglycine + L-Glutamate. R-S-Glutathione + H2O <=> R-S-Cysteinylglycine + L-Glutamate (R03916, EC 2.3.2.2). Catalysed by gamma-glutamyltranspeptidase / glutathione hydrolase: ggt.
  R-S-Cysteinylglycine => S-Substituted L-cysteine + Glycine. R-S-Cysteinylglycine + H2O <=> S-Substituted L-cysteine + Glycine (R04951, EC 3.4.11.2, 3.4.13.-). Catalysed by aminopeptidase N: FK178_07325; dipeptidase D: FK178_06630.
  NADP+ => NADPH. Isocitrate + NADP+ <=> 2-Oxoglutarate + CO2 + NADPH + H+ (R00267, EC 1.1.1.42). Catalysed by isocitrate dehydrogenase: FK178_00865.
  NADP+ => NADPH. 6-Phospho-D-gluconate + NADP+ <=> D-Ribulose 5-phosphate + CO2 + NADPH + H+ (R01528, EC 1.1.1.44). Catalysed by 6-phosphogluconate dehydrogenase: gnd (FK178_15345).
